Pathway: Amino sugar and nucleotide sugar metabolism - Oryza sativa japonica (Japanese rice)
KEGG pathway osa00520
Organism: Oryza sativa japonica (Japanese rice) (Eukaryotes > Plants > Monocots > Grass family)
Genes are placed on KEGG's reference pathway by orthology. The organism may not use every step.
Class: Metabolism > Glycan biosynthesis and metabolism

UDP-GlcNAc biosynthesis, eukaryotes, Fru-6P => UDP-GlcNAc (module M00892, complete in this genome):
1. D-Fructose 6-phosphate => D-Glucosamine 6-phosphate. L-Glutamine + D-Fructose 6-phosphate <=> L-Glutamate + D-Glucosamine 6-phosphate (R00768, EC 2.6.1.16). Catalysed by glutamine---fructose-6-phosphate transaminase (isomerizing): 4349694, 4351413.
2. D-Glucosamine 6-phosphate => N-Acetyl-D-glucosamine 6-phosphate. Acetyl-CoA + D-Glucosamine 6-phosphate <=> CoA + N-Acetyl-D-glucosamine 6-phosphate (R02058, EC 2.3.1.4). Catalysed by glucosamine-phosphate N-acetyltransferase: GNA1 (4347432), OsJ_08156 (9266241).
3. N-Acetyl-D-glucosamine 6-phosphate <=> N-Acetyl-alpha-D-glucosamine 1-phosphate (R08193, EC 5.4.2.3). Catalysed by phosphoacetylglucosamine mutase: AGM1 (4342646).
4. N-Acetyl-alpha-D-glucosamine 1-phosphate => UDP-N-acetyl-alpha-D-glucosamine. UTP + N-Acetyl-alpha-D-glucosamine 1-phosphate <=> Diphosphate + UDP-N-acetyl-alpha-D-glucosamine (R00416, EC 2.7.7.23). Catalysed by UDP-N-acetylglucosamine/UDP-N-acetylgalactosamine diphosphorylase: 4336977, 4344934.

UDP-Glc biosynthesis, Glc => UDP-Glc (module M00549, complete in this genome):
1. alpha-D-Glucose => alpha-D-Glucose 6-phosphate. ATP + alpha-D-Glucose <=> ADP + alpha-D-Glucose 6-phosphate (R01786, EC 2.7.1.1). Catalysed by hexokinase: HXK10 (107275630), HXK5 (4324666), HXK3 (4326516), HXK2 (4326547), HXK4 (4326776), HXK6 (4338010), HXK5 (4339361), HXK2 (4339420), HXK4 (4342654), HXK1 (4343113).
2. alpha-D-Glucose 6-phosphate <=> D-Glucose 1-phosphate. D-Glucose 1-phosphate <=> alpha-D-Glucose 6-phosphate (R00959, EC 5.4.2.2). Catalysed by phosphoglucomutase: 4333895, 4348230.
3. D-Glucose 1-phosphate <=> UDP-glucose. UTP + D-Glucose 1-phosphate <=> Diphosphate + UDP-glucose (R00289, EC 2.7.7.64, 2.7.7.9). Catalysed by UTP--glucose-1-phosphate uridylyltransferase: 4326201, 4328091, 4347800; UDP-sugar pyrophosphorylase: P0596H10.4 (4341967).

UDP-Xyl/L-Ara biosynthesis, UDP-Glc => UDP-Xyl => UDP-L-Ala (module M00997, complete in this genome):
1. UDP-glucose => UDP-glucuronate. UDP-glucose + H2O + 2 NAD+ <=> UDP-glucuronate + 2 NADH + 2 H+ (R00286, EC 1.1.1.22). Catalysed by UDPglucose 6-dehydrogenase: Os-UGD1 (4333156), Os-UGD2 (4333410), Os-UGD3 (4334169), Os-UGD4 (4352146), Os-UGD5 (4352147).
2. UDP-glucuronate => UDP-D-xylose. UDP-glucuronate <=> UDP-D-xylose + CO2 (R01384, EC 4.1.1.35). Catalysed by UDP-glucuronate decarboxylase: 4327295, 4327367, 4332424, 4332441, 4338546, 4344260; UDP-apiose/xylose synthase: OsJ_04912 (4323835).
3. UDP-D-xylose <=> UDP-L-arabinose. UDP-L-arabinose <=> UDP-D-xylose (R01473, EC 5.1.3.5). Catalysed by UDP-arabinose 4-epimerase: OsJ_16180 (4337011), OsJ_23039 (4342364), OsUEL-3 (4344584).

GDP-Man biosynthesis, Man => GDP-Man (module M01015, complete in this genome):
1. D-Mannose => D-Mannose 6-phosphate. ATP + D-Mannose <=> ADP + D-Mannose 6-phosphate (R01326, EC 2.7.1.1). Catalysed by hexokinase: HXK10, HXK5, HXK3, HXK2, HXK4, HXK6, HXK1.
2. D-Mannose 6-phosphate <=> D-Mannose 1-phosphate (R01818, EC 5.4.2.8). Catalysed by phosphomannomutase: OsPMM (4337437).
3. D-Mannose 1-phosphate <=> GDP-mannose. GTP + D-Mannose 1-phosphate <=> Diphosphate + GDP-mannose (R00885, EC 2.7.7.13). Catalysed by mannose-1-phosphate guanylyltransferase: OsJ_26535 (4327472), 4332014, OsJ_10274 (4332373), OsJ_04069 (4345021).

UDP-L-Ara biosynthesis, L-Ala => UDP-L-Ala (module M00998, complete in this genome):
1. L-Arabinose => beta-L-Arabinose 1-phosphate. ATP + L-Arabinose <=> ADP + beta-L-Arabinose 1-phosphate (R01754, EC 2.7.1.46). Catalysed by L-arabinokinase: 4328266, 4341977.
2. beta-L-Arabinose 1-phosphate <=> UDP-L-arabinose. UTP + beta-L-Arabinose 1-phosphate <=> Diphosphate + UDP-L-arabinose (R03077, EC 2.7.7.64). Catalysed by UDP-sugar pyrophosphorylase: P0596H10.4.

UDP-GlcA biosynthesis, myo-inositol => GlcA => UDP-GlcA (module M00994, complete in this genome):
1. myo-Inositol => D-Glucuronate. myo-Inositol + Oxygen <=> D-Glucuronate + H2O (R01184, EC 1.13.99.1). Catalysed by inositol oxygenase: P0456F09.5 (4341305).
2. D-Glucuronate => D-Glucuronate 1-phosphate. ATP + D-Glucuronate <=> ADP + D-Glucuronate 1-phosphate (R01476, EC 2.7.1.43). Catalysed by glucuronokinase: 4350084.
3. D-Glucuronate 1-phosphate <=> UDP-glucuronate. UTP + D-Glucuronate 1-phosphate <=> Diphosphate + UDP-glucuronate (R01381, EC 2.7.7.64). Catalysed by UDP-sugar pyrophosphorylase: P0596H10.4.

GDP-L-Fuc biosynthesis, L-Fuc => GDP-L-Fuc (module M01001, complete in this genome):
1. L-Fucose => L-Fucose 1-phosphate. ATP + L-Fucose <=> ADP + L-Fucose 1-phosphate (R03161, EC 2.7.1.52). Catalysed by fucokinase / fucose-1-phosphate guanylyltransferase: 4331392.
2. L-Fucose 1-phosphate <=> GDP-L-fucose. GTP + L-Fucose 1-phosphate <=> Diphosphate + GDP-L-fucose (R01951, EC 2.7.7.30). Catalysed by fucokinase / fucose-1-phosphate guanylyltransferase: 4331392.

Further reactions:
N-Acetyl-alpha-D-galactosamine 1-phosphate <=> UDP-N-acetyl-D-galactosamine. UTP + N-Acetyl-alpha-D-galactosamine 1-phosphate <=> Diphosphate + UDP-N-acetyl-D-galactosamine (R10183, EC 2.7.7.83). Catalysed by UDP-N-acetylglucosamine/UDP-N-acetylgalactosamine diphosphorylase: 4336977, 4344934.
N-Acetyl-D-glucosamine => N-Acetyl-D-glucosamine 6-phosphate. ATP + N-Acetyl-D-glucosamine <=> ADP + N-Acetyl-D-glucosamine 6-phosphate (R01201, EC 2.7.1.59). Catalysed by N-acetylglucosamine kinase: 4342397, 4346461.
D-Fructose 6-phosphate <=> D-Mannose 6-phosphate. D-Mannose 6-phosphate <=> D-Fructose 6-phosphate (R00772, EC 5.3.1.8). Catalysed by mannose-6-phosphate isomerase: 4325991, 4350861.
alpha-D-Galactose 1-phosphate <=> UDP-alpha-D-galactose. UDP-glucose + alpha-D-Galactose 1-phosphate <=> D-Glucose 1-phosphate + UDP-alpha-D-galactose (R00955, EC 2.7.7.12). Catalysed by UDPglucose--hexose-1-phosphate uridylyltransferase: 4342514.
UDP-glucuronate <=> UDP-D-galacturonate (R01385, EC 5.1.3.6). Catalysed by UDP-glucuronate 4-epimerase: 4330975, 4332258, 4340350, 4346094, 4347499.
UDP-glucose <=> UDP-alpha-D-galactose (R00291, EC 5.1.3.2). Catalysed by UDP-glucose 4-epimerase: OsJ_19776 (4339812), OsUGE-2 (4345415), OsJ_28859 (4346723), OsJ_30076 (4347638).
Chitin => N-Acetyl-D-glucosamine. Chitin + H2O <=> N-Acetyl-D-glucosamine + Chitin (R01206, EC 3.2.1.14). Catalysed by chitinase: 107281488, 107281711, 4323899, 4324117, 4325066, 4325067, 4327172, cht6 (4329920), 4335610, cht4 (4336263), chia4a (4336265), 4350476, 9271757; basic endochitinase B: cht11 (4331519), cht12 (4333121), Cht-2 (4338718), cht1 (4338719), Chia1d (4338720), CH6 (4342114), CH16 (4342115), cht2 (4349267).
D-Glucosamine => D-Glucosamine 6-phosphate. ATP + D-Glucosamine <=> ADP + D-Glucosamine 6-phosphate (R01961, EC 2.7.1.1). Catalysed by hexokinase: HXK10, HXK5, HXK3, HXK2, HXK4, HXK6, HXK1.
Chitin => Chitobiose. Chitin + H2O <=> Chitobiose + Chitin (R02334, EC 3.2.1.14). Catalysed by chitinase: 107281488, 107281711, 4323899, 4324117, 4325066, 4325067, 4327172, cht6, 4335610, cht4, chia4a, 4350476, 9271757; basic endochitinase B: cht11, cht12, Cht-2, cht1, Chia1d, CH6, CH16, cht2.
Chitobiose => N-Acetyl-D-glucosamine. Chitobiose + H2O <=> 2 N-Acetyl-D-glucosamine (R00022, EC 3.2.1.52). Catalysed by hexosaminidase: 4324914, 4332084, 4337620, 4338802, 4343697.
alpha-D-Glucose 6-phosphate <=> beta-D-Fructose 6-phosphate (R02740, EC 5.3.1.9). Catalysed by glucose-6-phosphate isomerase: GPI-A (4334290), GPI-B (4340677), 4345842, 4347311.
alpha-D-Glucose 6-phosphate <=> D-Fructose 6-phosphate (R13199, EC 5.3.1.9). Catalysed by glucose-6-phosphate isomerase: GPI-A, GPI-B, 4345842, 4347311.
D-Glucose 1-phosphate <=> ADP-glucose. ATP + D-Glucose 1-phosphate <=> Diphosphate + ADP-glucose (R00948, EC 2.7.7.27). Catalysed by glucose-1-phosphate adenylyltransferase: 4326594, 4334020, 4339718, 4342819, AGPS2 (4345339), 4346656.
UDP-glucose => UDP-6-sulfoquinovose. UDP-glucose + Sulfite <=> UDP-6-sulfoquinovose + H2O (R05775, EC 3.13.1.1). Catalysed by UDP-sulfoquinovose synthase: 4338660.
UDP-glucuronate => UDP-apiose. UDP-glucuronate <=> UDP-apiose + CO2 (R01386). Catalysed by UDP-apiose/xylose synthase: OsJ_04912.
UDP-D-xylose => 1,4-beta-D-Xylan. UDP-D-xylose + 1,4-beta-D-Xylan <=> UDP + 1,4-beta-D-Xylan (R03928, EC 2.4.2.24). Catalysed by 1,4-beta-D-xylan synthase: CSLD4 (107276048).
1,4-beta-D-Xylan => D-Xylose. D-Xylose + 1,4-beta-D-Xylan <=> 1,4-beta-D-Xylan + H2O (R01433, EC 3.2.1.37). Catalysed by xylan 1,4-beta-xylosidase: 4326722, 4337166.
UDP-L-arabinose <=> UDP-L-arabinofuranose (R09009, EC 5.4.99.30). Catalysed by reversibly glycosylated polypeptide / UDP-arabinopyranose mutase: 24K23.23 (107280744), OsJ_11657 (4333393), OsJ_25044 (4343849).
Arabinan => L-Arabinose. Arabinan + H2O <=> Arabinan + L-Arabinose (R01762, EC 3.2.1.55). Catalysed by alpha-L-arabinofuranosidase: 107276997, 112936042, 4349683, 4349687, 4351401, 4351402, 9268316, 9268769.
GDP-mannose <=> GDP-L-galactose (R00889, EC 5.1.3.18). Catalysed by GDP-D-mannose 3', 5'-epimerase: GME-1 (4348636), GME-2 (4350816).
GDP-mannose <=> GDP-L-gulose (R07672, EC 5.1.3.18). Catalysed by GDP-D-mannose 3', 5'-epimerase: GME-1, GME-2.
alpha-D-Galactose 1-phosphate <=> UDP-alpha-D-galactose. UTP + alpha-D-Galactose 1-phosphate <=> Diphosphate + UDP-alpha-D-galactose (R00502, EC 2.7.7.64). Catalysed by UDP-sugar pyrophosphorylase: P0596H10.4.
1-Phospho-alpha-D-galacturonate => D-Galacturonate. ATP + D-Galacturonate <=> ADP + 1-Phospho-alpha-D-galacturonate (R01980, EC 2.7.1.44). Catalysed by galacturonokinase: 4336928.
UDP-D-galacturonate => Pectin. n UDP-D-galacturonate <=> n UDP + Pectin (R05191, EC 2.4.1.43). Catalysed by alpha-1,4-galacturonosyltransferase: 4329416, 4330716, 4332727, 4333107, 4337139, 4339139, 4342125, 4344307, 4345284, 4347389, P0515E01.7 (4347671), 4348449, 4349640, 4350824, 4351364, 9266160, 9266709, 9269982.
D-Fructose => D-Fructose 6-phosphate. ATP + D-Fructose <=> ADP + D-Fructose 6-phosphate (R00760, EC 2.7.1.1, 2.7.1.4). Catalysed by hexokinase: HXK10, HXK5, HXK3, HXK2, HXK4, HXK6, HXK1; fructokinase: FKI (4324962), 4340579, FKII (4344497).
alpha-D-Xylose 1-phosphate <=> UDP-D-xylose. UTP + alpha-D-Xylose 1-phosphate <=> Diphosphate + UDP-D-xylose (R01471, EC 2.7.7.64). Catalysed by UDP-sugar pyrophosphorylase: P0596H10.4.
N-Acetyl-D-galactosamine => N-Acetyl-alpha-D-galactosamine 1-phosphate. N-Acetyl-D-galactosamine + ATP <=> N-Acetyl-alpha-D-galactosamine 1-phosphate + ADP (R08967, EC 2.7.1.157). Catalysed by N-acetylgalactosamine kinase: 4334679.

Compounds on the reference map, across all species:
UDP-glucose; D-Glucose; UDP-N-acetyl-alpha-D-glucosamine; UDP-alpha-D-galactose; D-Fructose 6-phosphate; D-Fructose; GDP-mannose; D-Glucose 1-phosphate; N-Acetyl-D-glucosamine; D-Mannose; UDP-glucuronate; D-Xylose; UDP-D-xylose; D-Glucuronate; UDP-N-acetyl-D-galactosamine; D-Arabinose; L-Arabinose; alpha-D-Glucose; D-Mannose 6-phosphate; GDP-L-fucose; D-Glucosamine; D-Galacturonate; D-Glucosamine 6-phosphate; N-Acetyl-D-glucosamine 6-phosphate; GDP-glucose; alpha-D-Galactose 1-phosphate; Chitin; ADP-glucose; CDP-glucose; UDP-D-galacturonate; D-Mannose 1-phosphate; N-Acetyl-D-mannosamine; alpha-D-Glucose 6-phosphate; Pectin; Chitosan; dTDP-glucose; UDP-L-arabinose; GDP-D-mannuronate; alpha-D-Galactose; L-Fucose; UDP-N-acetylmuramate; N-Acetyl-D-galactosamine; UDP-N-acetyl-D-mannosamine; UDP-apiose; Chitobiose; D-Galactosamine; GDP-L-galactose; 1,4-beta-D-Xylan; Arabinan; N-Acetylmuramate; L-Fucose 1-phosphate; UDP-alpha-D-galactofuranose; alpha-D-Xylose 1-phosphate; beta-L-Arabinose 1-phosphate; 1-Phospho-alpha-D-galacturonate; N-Acetyl-D-mannosamine 6-phosphate; N-Acetyl-alpha-D-glucosamine 1-phosphate; UDP-N-acetyl-3-(1-carboxyvinyl)-D-glucosamine; D-Glucuronate 1-phosphate; D-Glucosaminide; alpha-D-Glucosamine 1-phosphate; N-Acetyl-D-galactosamine 6-phosphate; D-Galactosamine 6-phosphate; UDP-6-sulfoquinovose; GDP-L-gulose; alpha-D-Arabinopyranose 1-phosphate; N-Acetylmuramic acid 6-phosphate; GDP-D-arabinopyranose; N-Acetyl-alpha-D-galactosamine 1-phosphate; UDP-L-arabinofuranose; 1,6-Anhydro-N-acetyl-beta-muramate; N-Acetylmuramic acid alpha-1-phosphate; alpha-D-Galactosamine 1-phosphate

Modules complete in this genome:
UDP-Glc biosynthesis, Glc => UDP-Glc (M00549)
UDP-GlcNAc biosynthesis, eukaryotes, Fru-6P => UDP-GlcNAc (M00892)
UDP-L-Ara biosynthesis, L-Ala => UDP-L-Ala (M00998)
UDP-Xyl/L-Ara biosynthesis, UDP-Glc => UDP-Xyl => UDP-L-Ala (M00997)
UDP-GlcA/GalA biosynthesis, UDP-Glc => UDP-GlcA => UDP-GalA (M00999)
UDP-GlcA biosynthesis, myo-inositol => GlcA => UDP-GlcA (M00994)
UDP-GlcNAc biosynthesis, GlcNAc => UDP-GlcNAc (M01003)
GDP-Man biosynthesis, Man => GDP-Man (M01015)
GDP-L-Fuc biosynthesis, L-Fuc => GDP-L-Fuc (M01001)
GDP-Man biosynthesis, Fru-6P => GDP-Man (M01000)

Related pathways:
Glycolysis / Gluconeogenesis; Pentose and glucuronate interconversions; Fructose and mannose metabolism; Galactose metabolism; Ascorbate and aldarate metabolism; Starch and sucrose metabolism; N-Glycan biosynthesis; Lipopolysaccharide biosynthesis; Biosynthesis of various nucleotide sugars

References:
Wyk P and Reeves P. Identification and sequence of the gene for abequose synthase, which confers antigenic specificity on group B salmonellae: homology with galactose epimerase. J Bacteriol 171:5687-93 (1989) PMID:2793832
Thorson JS et al. Studies of the biosynthesis of 3,6-dideoxyhexoses: molecular cloning and characterization of the asc (ascarylose) region from Yersinia pseudotuberculosis serogroup VA. J Bacteriol 176:5483-93 (1994) PMID:8071227
Kessler AC et al. Molecular analysis of the 3,6-dideoxyhexose pathway genes of Yersinia pseudotuberculosis serogroup IIA. J Bacteriol 175:1412-22 (1993) PMID:8444803
Danese PN et al. Accumulation of the enterobacterial common antigen lipid II biosynthetic intermediate stimulates degP transcription in Escherichia coli. J Bacteriol 180:5875-84 (1998) PMID:9811644
Skurnik M et al. Characterization of the O-antigen gene clusters of Yersinia pseudotuberculosis and the cryptic O-antigen gene cluster of Yersinia pestis shows that the plague bacillus is most closely related to and has evolved from Y. pseudotuberculosis serotype O:1b. Mol Microbiol 37:316-30 (2000) doi:10.1046/j.1365-2958.2000.01993.x
Stover CK et al. Complete genome sequence of Pseudomonas aeruginosa PAO1, an opportunistic pathogen. Nature 406:959-64 (2000) doi:10.1038/35023079
Ringenberg M et al. Redirection of sialic acid metabolism in genetically engineered Escherichia coli. Glycobiology 11:533-9 (2001) doi:10.1093/glycob/11.7.533
McCoy AJ et al. In vitro and in vivo functional activity of Chlamydia MurA, a UDP-N-acetylglucosamine enolpyruvyl transferase involved in peptidoglycan synthesis and fosfomycin resistance. J Bacteriol 185:1218-28 (2003) doi:10.1128/JB.185.4.1218-1228.2003
JACOBSON B and DAVIDSON EA. Biosynthesis of uronic acids by skin enzymes. I. Uridine diphosphate-D-glucuronic acid-5-epimerase. J Biol Chem 237:638-42 (1962)
Seifert GJ. Nucleotide sugar interconversions and cell wall biosynthesis: how to bring the inside to the outside. Curr Opin Plant Biol 7:277-84 (2004) doi:10.1016/j.pbi.2004.03.004
Uehara T and Park JT. The N-acetyl-D-glucosamine kinase of Escherichia coli and its role in murein recycling. J Bacteriol 186:7273-9 (2004) doi:10.1128/JB.186.21.7273-7279.2004
Breazeale SD et al. A formyltransferase required for polymyxin resistance in Escherichia coli and the modification of lipid A with 4-Amino-4-deoxy-L-arabinose. Identification and function oF UDP-4-deoxy-4-formamido-L-arabinose. J Biol Chem 280:14154-67 (2005) doi:10.1074/jbc.M414265200
Williams GJ et al. Structure and function of both domains of ArnA, a dual function decarboxylase and a formyltransferase, involved in 4-amino-4-deoxy-L-arabinose biosynthesis. J Biol Chem 280:23000-8 (2005) doi:10.1074/jbc.M501534200
Maliekal P et al. Identification of the sequence encoding N-acetylneuraminate-9-phosphate phosphatase. Glycobiology 16:165-72 (2006) doi:10.1093/glycob/cwj050
Campbell CT and Yarema KJ. Large-scale approaches for glycobiology. Genome Biol 6:236 (2005) doi:10.1186/gb-2005-6-11-236
Uehara T et al. MurQ Etherase is required by Escherichia coli in order to metabolize anhydro-N-acetylmuramic acid obtained either from the environment or from its own cell wall. J Bacteriol 188:1660-2 (2006) doi:10.1128/JB.188.4.1660-1662.2006
Lanot A et al. The glucosyltransferase UGT72E2 is responsible for monolignol 4-O-glucoside production in Arabidopsis thaliana. Plant J 48:286-95 (2006) doi:10.1111/j.1365-313X.2006.02872.x
Muller R et al. Genome-wide analysis of the Arabidopsis leaf transcriptome reveals interaction of phosphate and sugar metabolism. Plant Physiol 143:156-71 (2007) doi:10.1104/pp.106.090167
Oka T et al. Functional analysis of Arabidopsis thaliana RHM2/MUM4, a multidomain protein involved in UDP-D-glucose to UDP-L-rhamnose conversion. J Biol Chem 282:5389-403 (2007) doi:10.1074/jbc.M610196200
Greenberg DE et al. Genome sequence analysis of the emerging human pathogenic acetic acid bacterium Granulibacter bethesdensis. J Bacteriol 189:8727-36 (2007) doi:10.1128/JB.00793-07
Kotake T et al. A bifunctional enzyme with L-fucokinase and GDP-L-fucose pyrophosphorylase activities salvages free L-fucose in Arabidopsis. J Biol Chem 283:8125-35 (2008) doi:10.1074/jbc.M710078200
Vorholter FJ et al. The genome of Xanthomonas campestris pv. campestris B100 and its use for the reconstruction of metabolic pathways involved in xanthan biosynthesis. J Biotechnol 134:33-45 (2008) doi:10.1016/j.jbiotec.2007.12.013
Albermann C and Piepersberg W. Expression and identification of the RfbE protein from Vibrio cholerae O1 and its use for the enzymatic synthesis of GDP-D-perosamine. Glycobiology 11:655-61 (2001) doi:10.1093/glycob/11.8.655
